Gut microbiome atlas model msp_1044: Aminobenzoate degradation
Organism: unclassified Fusobacterium (metagenomic species pangenome msp_1044)
4 reactions.
The model file names no subsystems; reactions are grouped by the subsystem or pathway that their identifiers have in BiGG, VMH, KEGG or MetaCyc, so a group may be only a fragment of its pathway.

- H+ + 4-Hydroxybenzoate => CO2 + Phenol in the cytosol. 4-Hydroxybenzoate carboxy-lyase (EC 4.1.1.61), no gene assigned.
- H2O + Benzoyl phosphate => Phosphate + 2 H+ + Benzoate in the cytosol. Benzoyl phosphate phosphohydrolase (EC 3.6.1.7), no gene assigned.
- H2O + 4-Nitrophenyl phosphate => Phosphate + H+ + PNP in the cytosol. 4-Nitrophenyl phosphate phosphohydrolase (EC 3.1.3.1, 3.1.3.2, 3.1.3.41), no gene assigned.
- NADPH + H+ + Chinone => NADP + Quinol in the cytosol. NADPH:p-benzoquinone oxidoreductase (EC 1.6.5.6, 1.6.5.2), no gene assigned.